Pantothenate and CoA biosynthesis - Lentzea guizhouensis
KEGG pathway led00770
Organism: Lentzea guizhouensis (Prokaryotes > Bacteria > Actinomycetota > Lentzea)
Derived from the reference map by orthology, which does not show that the pathway is active here.
Class: Metabolism > Metabolism of cofactors and vitamins

Pantothenate biosynthesis, valine/L-aspartate => pantothenate (module M00119, complete in this genome)
1. L-Valine <=> 3-Methyl-2-oxobutanoic acid. L-Valine + 2-Oxoglutarate <=> 3-Methyl-2-oxobutanoic acid + L-Glutamate (R01214, EC 2.6.1.42). Catalysed by branched-chain amino acid aminotransferase: BBK82_02360.
2. 3-Methyl-2-oxobutanoic acid => 2-Dehydropantoate. 5,10-Methylenetetrahydrofolate + 3-Methyl-2-oxobutanoic acid + H2O <=> Tetrahydrofolate + 2-Dehydropantoate (R01226, EC 2.1.2.11). Catalysed by 3-methyl-2-oxobutanoate hydroxymethyltransferase: BBK82_08715.
3. 2-Dehydropantoate <=> (R)-Pantoate. (R)-Pantoate + NADP+ <=> 2-Dehydropantoate + NADPH + H+ (R02472, EC 1.1.1.169). Catalysed by 2-dehydropantoate 2-reductase: BBK82_32370, BBK82_41950.
4. New starting compound: L-Aspartate => beta-Alanine. L-Aspartate <=> beta-Alanine + CO2 (R00489, EC 4.1.1.11). Catalysed by aspartate 1-decarboxylase: BBK82_12495.
5. (R)-Pantoate + beta-Alanine => Pantothenate. ATP + (R)-Pantoate + beta-Alanine <=> AMP + Diphosphate + Pantothenate (R02473, EC 6.3.2.1). Catalysed by pantoate--beta-alanine ligase: BBK82_12500.

Coenzyme A biosynthesis, pantothenate => CoA (module M00120, complete in this genome)
1. Pantothenate => D-4'-Phosphopantothenate. ATP + Pantothenate <=> ADP + D-4'-Phosphopantothenate (R03018, EC 2.7.1.33). Catalysed by type III pantothenate kinase: BBK82_12490.
2. D-4'-Phosphopantothenate => (R)-4'-Phosphopantothenoyl-L-cysteine. CTP + D-4'-Phosphopantothenate + L-Cysteine <=> CMP + Diphosphate + (R)-4'-Phosphopantothenoyl-L-cysteine (R04231, EC 6.3.2.5). Catalysed by phosphopantothenoylcysteine decarboxylase / phosphopantothenate---cysteine ligase: BBK82_45855.
3. (R)-4'-Phosphopantothenoyl-L-cysteine => Pantetheine 4'-phosphate. (R)-4'-Phosphopantothenoyl-L-cysteine <=> Pantetheine 4'-phosphate + CO2 (R03269, EC 4.1.1.36). Catalysed by phosphopantothenoylcysteine decarboxylase / phosphopantothenate---cysteine ligase: BBK82_45855.
4. Pantetheine 4'-phosphate <=> Dephospho-CoA. ATP + Pantetheine 4'-phosphate <=> Diphosphate + Dephospho-CoA (R03035, EC 2.7.7.3). Catalysed by pantetheine-phosphate adenylyltransferase: BBK82_21690.
5. Dephospho-CoA => CoA. ATP + Dephospho-CoA <=> ADP + CoA (R00130, EC 2.7.1.24). Catalysed by dephospho-CoA kinase: BBK82_24075.

Further reactions
- 3-Aminopropanal => beta-Alanine. 3-Aminopropanal + NAD+ + H2O <=> beta-Alanine + NADH + H+ (R00904, EC 1.2.1.3). Catalysed by aldehyde dehydrogenase (NAD+): BBK82_04785, BBK82_38705, BBK82_18670, BBK82_38140.
- CoA + Apo-[acyl-carrier protein] => Acyl-carrier protein + Adenosine 3',5'-bisphosphate. CoA + Apo-[acyl-carrier protein] <=> Adenosine 3',5'-bisphosphate + Acyl-carrier protein (R01625, EC 2.7.8.7, 2.7.8.-). Catalysed by holo-[acyl-carrier protein] synthase: BBK82_35005; 4'-phosphopantetheinyl transferase: BBK82_26310.
- Pyruvate => (S)-2-Acetolactate. (S)-2-Acetolactate + CO2 <=> 2 Pyruvate (R00226, EC 2.2.1.6). Catalysed by acetolactate synthase I/II/III large subunit: BBK82_02635, BBK82_03980, BBK82_21430, BBK82_23850, BBK82_25335, BBK82_41090; acetolactate synthase I/III small subunit: BBK82_02630, BBK82_21435.
- (S)-2-Acetolactate => (R)-2,3-Dihydroxy-3-methylbutanoate. (R)-2,3-Dihydroxy-3-methylbutanoate + NADP+ <=> (S)-2-Acetolactate + NADPH + H+ (R04439, EC 1.1.1.86). Catalysed by ketol-acid reductoisomerase: BBK82_21440.
- (R)-2,3-Dihydroxy-3-methylbutanoate => 3-Methyl-2-oxobutanoic acid. (R)-2,3-Dihydroxy-3-methylbutanoate <=> 3-Methyl-2-oxobutanoic acid + H2O (R04441, EC 4.2.1.9). Catalysed by dihydroxy-acid dehydratase: BBK82_21415, BBK82_28905.
- 5,6-Dihydrouracil => 3-Ureidopropionate. 5,6-Dihydrouracil + H2O <=> 3-Ureidopropionate (R02269, EC 3.5.2.2). Catalysed by dihydropyrimidinase: BBK82_27100.
- 3-Ureidopropionate => beta-Alanine. 3-Ureidopropionate + H2O <=> beta-Alanine + CO2 + Ammonia (R00905, EC 3.5.1.6). Catalysed by beta-ureidopropionase: BBK82_27105; beta-ureidopropionase / N-carbamoyl-L-amino-acid hydrolase: BBK82_19630.
- Pantetheine => Pantetheine 4'-phosphate. ATP + Pantetheine <=> ADP + Pantetheine 4'-phosphate (R02971, EC 2.7.1.33). Catalysed by type III pantothenate kinase: BBK82_12490.
- N-((R)-Pantothenoyl)-L-cysteine => (R)-4'-Phosphopantothenoyl-L-cysteine. ATP + N-((R)-Pantothenoyl)-L-cysteine <=> ADP + (R)-4'-Phosphopantothenoyl-L-cysteine (R04391, EC 2.7.1.33). Catalysed by type III pantothenate kinase: BBK82_12490.

Modules complete in this genome
- Valine/isoleucine biosynthesis, pyruvate => valine / 2-oxobutanoate => isoleucine (M00019)
- Pantothenate biosynthesis, valine/L-aspartate => pantothenate (M00119)
- Coenzyme A biosynthesis, pantothenate => CoA (M00120)
